Organism: Physcomitrium patens
Source: MapMan bin assignment (PLAZA 5.0)

Genes assigned to this bin (2):
- LOC112282669 (protein pleiotropic regulatory locus 1)
- LOC112293499 (protein pleiotropic regulatory locus 1)

MapMan bin: RNA processing > pre-mRNA splicing > spliceosome-associated non-snRNP MOS4-associated complex (MAC) > core components > component PRL1/MAC2
Identifier: 16.2.5.1.3
Parent bin: RNA processing > pre-mRNA splicing > spliceosome-associated non-snRNP MOS4-associated complex (MAC) > core components
